S-adenosyl-L-methionine biosynthesis in Aspergillus tamarii

Class: Amino-acid biosynthesis. Proteins placed by automatic annotation (unreviewed entries).

Sub-pathway: S-adenosyl-L-methionine from L-methionine
Step 1 of 1: methionine adenosyltransferase (EC 2.5.1.6). Genes: BDV40DRAFT_62039 (A0A5N6UER8), BDV40DRAFT_289863 (A0A5N6UQ45)
  L-methionine + ATP + H2O = S-adenosyl-L-methionine + phosphate + diphosphate [RHEA:21080]

Not placed at a step:
Other members. Genes: BDV40DRAFT_255314 (A0A5N6V6R1)
